Organism: Botrytis tulipae. Proteins placed by automatic annotation (unreviewed entries).

Member: enoyl-CoA hydratase 2 (EC 4.2.1.119); (3R)-hydroxyacyl-CoA dehydrogenase (EC 1.1.1.n12). Genes: BTUL_0217g00100 (A0A4Z1E826)
  a (3R)-3-hydroxyacyl-CoA = a (2E)-enoyl-CoA + H2O [RHEA:26526]
  a (3R)-3-hydroxyacyl-CoA + NAD(+) = a 3-oxoacyl-CoA + NADH + H(+) [RHEA:32711]
Other members. Genes: BTUL_0006g01230 (A0A4Z1F446)

Pathway: fatty acid beta-oxidation (lipid metabolism) in Botrytis tulipae.
